Hydrogen sulfide biosynthesis in Meridianimarinicoccus roseus

Class: Sulfur metabolism. Proteins placed by automatic annotation (unreviewed entries).

Sub-pathway: sulfite from sulfate
Step 1 of 3: sulfate adenylyltransferase (EC 2.7.7.4); adenylyl-sulfate kinase (EC 2.7.1.25). Genes: cysC (DKT77_03670, A0A2V2LEI0)
  sulfate + ATP + H(+) = adenosine 5'-phosphosulfate + diphosphate [RHEA:18133]
  adenosine 5'-phosphosulfate + ATP = 3'-phosphoadenylyl sulfate + ADP + H(+) [RHEA:24152]
